AGORA2 Streptococcus peroris ATCC 700780: Starch and sucrose metabolism
Organism: Streptococcus peroris ATCC 700780
13 reactions and 6 genes.

reaction | equation | compartment | EC | gene rule | PMID
Amylomaltase (maltotriose) | Maltose + maltotriose → D-glucose + Maltotetraose | cytosol | 2.4.1.25 | g.3605.peg.1413 | -
Amylomaltase (maltotetraose) | Maltose + Maltotetraose → D-glucose + maltopentaose | cytosol | 2.4.1.25 | g.3605.peg.1413 | -
Amylomaltase (maltopentaose) | Maltose + maltopentaose → D-glucose + Maltohexaose | cytosol | 2.4.1.25 | g.3605.peg.1413 | -
Amylomaltase (maltohexaose) | Maltose + Maltohexaose → D-glucose + maltoheptaose | cytosol | 2.4.1.25 | g.3605.peg.1413 | -
Maltodextrin phosphorylase (maltoheptaose) | maltoheptaose + hydrogenphosphate ⇌ D-Glucose 1-phosphate + Maltohexaose | cytosol | 2.4.1.1 | g.3605.peg.1345 | -
3 phospho D glyceroyl phosphate alpha D glucose 1 phosphate 6 phosphotransferase | 3-Phospho-D-glyceroyl phosphate + D-Glucose 1-phosphate ⇌ 3-Phospho-D-glycerate + Alpha-D-Glucose 1,6-bisphosphate | cytosol | - | g.3605.peg.275 | -
Maltodextrin phosphorylase (maltopentaose) | maltopentaose + hydrogenphosphate ⇌ D-Glucose 1-phosphate + Maltotetraose | cytosol | 2.4.1.1 | g.3605.peg.1345 | -
Maltodextrin phosphorylase (maltohexaose) | Maltohexaose + hydrogenphosphate ⇌ D-Glucose 1-phosphate + maltopentaose | cytosol | 2.4.1.1 | g.3605.peg.1345 | -
beta-fructofuranosidase | Water + Sucrose 6-phosphate → D-Fructose + D-Glucose 6-phosphate | cytosol | 3.2.1.26 | g.3605.peg.553 | -
glycogen synthase (ADPGlc) | ADP alpha-D-glucoside(2-) → ADP + Glycogen + proton | cytosol | 2.4.1.21 | g.3605.peg.24 | -
glycogen phosphorylase | Glycogen + hydrogenphosphate → D-Glucose 1-phosphate | cytosol | - | g.3605.peg.1345 | -
maltose-6-phosphate hydrolase | Water + Maltose 6-phosphate → D-Glucose 6-phosphate + D-glucose | cytosol | 3.2.1.122 | - | -
maltose O-acetyltransferase | Acetyl-CoA + Maltose ⇌ Acetyl-maltose + Coenzyme A | cytosol | 2.3.1.79 | g.3605.peg.1449 | -